A KEGG organism pathway
Organism: Paenibacillus taichungensis (Prokaryotes > Bacteria > Bacilli > Paenibacillus)
Projected from a reference pathway through KEGG orthologs, so not all of it need apply to this organism.
Only part of this genome's gene assignments is listed here.

[Genes]
rpoB (ACJYJG_27795): DNA-directed RNA polymerase subunit beta [K03043; EC 2.7.7.6]
rpoC (ACJYJG_27790): DNA-directed RNA polymerase subunit beta' [K03046; EC 2.7.7.6]
rpoZ (ACJYJG_21505): DNA-directed RNA polymerase subunit omega [K03060; EC 2.7.7.6]

Name of this pathway: RNA polymerase - Paenibacillus taichungensis
KEGG pathway ptac03020
Class: Genetic Information Processing > Transcription
